Pathway: RNA polymerase - Sphingomonas aliaeris
KEGG pathway sari03020
Organism: Sphingomonas aliaeris (Prokaryotes > Bacteria > Alphaproteobacteria > Sphingomonas)
The steps and any description are KEGG's general ones. This genome's genes are matched to them by orthology.
Class: Genetic Information Processing > Transcription

[Genes]
  rpoC (H5J25_12730): DNA-directed RNA polymerase subunit beta' [K03046; EC 2.7.7.6]
  H5J25_06120: DNA-directed RNA polymerase subunit alpha [K03040; EC 2.7.7.6]
  H5J25_17055: DNA-directed RNA polymerase subunit omega [K03060; EC 2.7.7.6]
  H5J25_06840: DNA primase [K03048]
